Protein lipoylation via exogenous pathway in Talaromyces atroroseus

Class: Protein modification. Proteins placed by automatic annotation (unreviewed entries).

Other members. Genes: UA08_05639 (A0A225AEH2)
